Organism: Caenorhabditis briggsae. Proteins placed by automatic annotation (unreviewed entries).

Other members. Genes: rfl-1 (CBG16503, A8XPD0), ula-1 (CBG18190, A8XT82)

Pathway: protein neddylation (protein modification) in Caenorhabditis briggsae.
